Sec pathway in Peptoniphilus harei NCTC13077

Genome GCF_900638565.1 (Tissierellia); 6 of 9 orthologous groups present.

- SecA, Preprotein translocase subunit SecA (COG0653): EL281_RS06385 (WP_126439590.1, 912 aa)
- SecE, Preprotein translocase subunit SecE (COG0690): EL281_RS06075 (WP_005956279.1, 71 aa)
- SecY, Preprotein translocase subunit SecY (COG0201): EL281_RS06855 (WP_112889837.1, 426 aa)
- Srp, Signal recognition particle GTPase Srp/Ffh (COG0541): EL281_RS03510 (WP_112890356.1, 445 aa)
- FtsY, Signal recognition particle GTPase FtsY (COG0552): EL281_RS03500 (WP_126439202.1, 494 aa)
- YidC, Membrane protein insertase Oxa1/YidC/SpoIIIJ (COG0706): EL281_RS08190 (WP_126439835.1, 244 aa)
Not found in this genome: SecB (COG1952), SecG (COG1314), Oxa1 (COG1422)
